DUMP biosynthesis in Kosakonia quasisacchari

Class: Pyrimidine metabolism. Proteins placed by automatic annotation (unreviewed entries).

Sub-pathway: dUMP from dCTP (dUTP route)
Step 1 of 2: dCTP deaminase (EC 3.5.4.13). Genes: dcd (E0L21_14245, A0A4R0H617)
  dCTP + H2O + H(+) = dUTP + NH4(+) [RHEA:22680]
Step 2 of 2: dUTP diphosphatase (EC 3.6.1.23). Genes: dut (E0L21_19585, A0A4R0GZI8)
  dUTP + H2O = dUMP + diphosphate + H(+) [RHEA:10248]
